Glycerophospholipid metabolism in unclassified Clostridiales 4 (metagenomic species pangenome msp_0727)
Subsystem of Gut microbiome atlas model msp_0727, a genome-scale metabolic model of unclassified Clostridiales 4 (metagenomic species pangenome msp_0727). It holds 10 reactions.
The model file names no subsystems; reactions are grouped by the subsystem or pathway that their identifiers have in BiGG, VMH, KEGG or MetaCyc, so a group may be only a fragment of its pathway.

1. sn-Glycero-3-phosphocholine glycerophosphohydrolase (rxn00758), EC 3.1.4.2, 3.1.4.46
   H2O + Glycerophosphocholine => Glycerol-3-phosphate + Choline  (cytosol)

2. sn-Glycerol-3-phosphate:(acceptor) 2-oxidoreductase (rxn00616), EC 1.1.99.5
   FAD + Glycerol-3-phosphate <=> Glycerone-phosphate + FADH2  (cytosol)

3. sn-Glycerol-3-phosphate:NAD+ 2-oxidoreductase (rxn00611), EC 1.1.1.8, 1.1.1.94, 1.1.1.261
   NADH + H+ + Glycerone-phosphate => NAD + Glycerol-3-phosphate  (cytosol)

4. CDPdiacylglycerol:sn-glycerol-3-phosphate 3-phosphatidyltransferase (rxn06045), EC 2.7.8.5
   Glycerol-3-phosphate + CDP-diacylglycerol => CMP + Phosphatidylglycerophosphate  (cytosol)

5. Phosphatidylglycerophosphate phosphohydrolase (rxn06080), EC 3.1.3.27
   H2O + Phosphatidylglycerophosphate => Phosphate + H+ + Phosphatidylglycerol  (cytosol)

6. cardiolipin synthase (rxn07267), EC 2.7.8.-
   2 Phosphatidylglycerol <=> Glycerol + Cardiolipin  (cytosol)

7. sn-Glycerol-3-phosphate:NADP+ 2-oxidoreductase (rxn00612), EC 1.1.1.261, 1.1.1.94
   NADPH + H+ + Glycerone-phosphate => NADP + Glycerol-3-phosphate  (cytosol)

8. sn-Glycero-3-phosphoethanolamine glycerophosphohydrolase (rxn01073), EC 3.1.4.2, 3.1.4.46
   H2O + Glycerophosphoethanolamine => Glycerol-3-phosphate + Aminoethanol  (cytosol)

9. CTP:phosphatidate cytidyltransferase (rxn06043), EC 2.7.7.41
   CTP + 1,2-diacyl-sn-glycerol 3-phosphate <=> PPi + CDP-diacylglycerol  (cytosol)

10. rxn06233, EC 1.1.1.101
   NADPH + H+ + Acylglycerone phosphate => NADP + 1-Acyl-sn-glycerol 3-phosphate  (cytosol)